Pathway: Phosphatidylinositol signaling system - Leishmania donovani
KEGG pathway ldo04070
Organism: Leishmania donovani (Eukaryotes > Protists > Euglenozoa > Kinetoplasts)
The steps and any description are KEGG's general ones. This genome's genes are matched to them by orthology.
Class: Environmental Information Processing > Signal transduction

Reactions
- 1D-myo-Inositol 3-phosphate => myo-Inositol. 1D-myo-Inositol 3-phosphate + H2O <=> myo-Inositol + Orthophosphate (R01187, EC 3.1.3.25). Catalysed by myo-inositol-1(or 4)-monophosphatase: LDBPK_171510.
- myo-Inositol + CDP-diacylglycerol => 1-Phosphatidyl-D-myo-inositol. CDP-diacylglycerol + myo-Inositol <=> CMP + 1-Phosphatidyl-D-myo-inositol (R01802, EC 2.7.8.11). Catalysed by CDP-diacylglycerol--inositol 3-phosphatidyltransferase: LDBPK_262500.
- 1-Phosphatidyl-D-myo-inositol => 1,2-Diacyl-sn-glycerol + Inositol 1-phosphate. 1-Phosphatidyl-D-myo-inositol + H2O <=> Inositol 1-phosphate + 1,2-Diacyl-sn-glycerol (R03332, EC 3.1.4.11). Catalysed by phosphatidylinositol phospholipase C, delta: LDBPK_302970, LDBPK_221530.
- Inositol 1-phosphate => myo-Inositol. Inositol 1-phosphate + H2O <=> myo-Inositol + Orthophosphate (R01185, EC 3.1.3.25). Catalysed by myo-inositol-1(or 4)-monophosphatase: LDBPK_171510.
- 1,2-Diacyl-sn-glycerol => Phosphatidate. ATP + 1,2-Diacyl-sn-glycerol <=> ADP + Phosphatidate (R02240, EC 2.7.1.107). Catalysed by diacylglycerol kinase (ATP): LDBPK_355060.
- Phosphatidate => CDP-diacylglycerol. CTP + Phosphatidate <=> Diphosphate + CDP-diacylglycerol (R01799, EC 2.7.7.41). Catalysed by phosphatidate cytidylyltransferase: LDBPK_261600.
- 1-Phosphatidyl-D-myo-inositol => 1-Phosphatidyl-1D-myo-inositol 4-phosphate. ATP + 1-Phosphatidyl-D-myo-inositol <=> ADP + 1-Phosphatidyl-1D-myo-inositol 4-phosphate (R03361, EC 2.7.1.67). Catalysed by phosphatidylinositol 4-kinase A: LDBPK_291550; phosphatidylinositol 4-kinase B: LDBPK_343370.
- 1-Phosphatidyl-1D-myo-inositol 4-phosphate => 1-Phosphatidyl-D-myo-inositol 4,5-bisphosphate. ATP + 1-Phosphatidyl-1D-myo-inositol 4-phosphate <=> ADP + 1-Phosphatidyl-D-myo-inositol 4,5-bisphosphate (R03469, EC 2.7.1.68). Catalysed by 1-phosphatidylinositol-4-phosphate 5-kinase: LDBPK_044320.
- 1-Phosphatidyl-D-myo-inositol 4,5-bisphosphate => D-myo-Inositol 1,4,5-trisphosphate + 1,2-Diacyl-sn-glycerol. 1-Phosphatidyl-D-myo-inositol 4,5-bisphosphate + H2O <=> D-myo-Inositol 1,4,5-trisphosphate + 1,2-Diacyl-sn-glycerol (R03435, EC 3.1.4.11). Catalysed by phosphatidylinositol phospholipase C, delta: LDBPK_302970, LDBPK_221530.
- D-myo-Inositol 1,4,5-trisphosphate => 1D-myo-Inositol 1,4-bisphosphate. D-myo-Inositol 1,4,5-trisphosphate + H2O <=> 1D-myo-Inositol 1,4-bisphosphate + Orthophosphate (R03394, EC 3.1.3.56). Catalysed by inositol polyphosphate 5-phosphatase INPP5A: LDBPK_111010.
- myo-Inositol 4-phosphate => myo-Inositol. myo-Inositol 4-phosphate + H2O <=> myo-Inositol + Orthophosphate (R01186, EC 3.1.3.25). Catalysed by myo-inositol-1(or 4)-monophosphatase: LDBPK_171510.
- 1D-myo-Inositol 1,3,4,5-tetrakisphosphate => 1D-myo-Inositol 1,3,4-trisphosphate. 1D-myo-Inositol 1,3,4,5-tetrakisphosphate + H2O <=> 1D-myo-Inositol 1,3,4-trisphosphate + Orthophosphate (R03430, EC 3.1.3.56). Catalysed by inositol polyphosphate 5-phosphatase INPP5A: LDBPK_111010.
- 1-Diphosinositol pentakisphosphate => 1D-myo-Inositol 1,5-bis(diphosphate) 2,3,4,6-tetrakisphosphate. ATP + 1-Diphosinositol pentakisphosphate <=> ADP + 1D-myo-Inositol 1,5-bis(diphosphate) 2,3,4,6-tetrakisphosphate (R10548, EC 2.7.4.21). Catalysed by inositol-hexakisphosphate 5-kinase: LDBPK_140340.
- Phytic acid => 5-PP-InsP5. ATP + Phytic acid <=> ADP + 5-PP-InsP5 (R09087, EC 2.7.4.21). Catalysed by inositol-hexakisphosphate 5-kinase: LDBPK_140340.
- 1-Phosphatidyl-D-myo-inositol 4,5-bisphosphate => 1-Phosphatidyl-1D-myo-inositol 4-phosphate. 1-Phosphatidyl-D-myo-inositol 4,5-bisphosphate + H2O <=> 1-Phosphatidyl-1D-myo-inositol 4-phosphate + Orthophosphate (R04404, EC 3.1.3.36). Catalysed by inositol polyphosphate 5-phosphatase INPP5B/F: LDBPK_151210.
- 1-Phosphatidyl-D-myo-inositol => 1-Phosphatidyl-1D-myo-inositol 3-phosphate. ATP + 1-Phosphatidyl-D-myo-inositol <=> ADP + 1-Phosphatidyl-1D-myo-inositol 3-phosphate (R03362, EC 2.7.1.137). Catalysed by phosphatidylinositol 3-kinase: LDBPK_201140, LDBPK_242090.
- 1-Phosphatidyl-D-myo-inositol 4,5-bisphosphate => Phosphatidylinositol-3,4,5-trisphosphate. ATP + 1-Phosphatidyl-D-myo-inositol 4,5-bisphosphate <=> ADP + Phosphatidylinositol-3,4,5-trisphosphate (R04545, EC 2.7.1.153). Catalysed by phosphatidylinositol-4,5-bisphosphate 3-kinase catalytic subunit alpha/beta/delta: LDBPK_140020.
- Phosphatidylinositol-3,4,5-trisphosphate => 1-Phosphatidyl-1D-myo-inositol 3,4-bisphosphate. Phosphatidylinositol-3,4,5-trisphosphate + H2O <=> 1-Phosphatidyl-1D-myo-inositol 3,4-bisphosphate + Orthophosphate (R09827, EC 3.1.3.36). Catalysed by inositol polyphosphate 5-phosphatase INPP5B/F: LDBPK_151210.
- 1-Phosphatidyl-1D-myo-inositol 4-phosphate => 1,2-Diacyl-sn-glycerol + 1D-myo-Inositol 1,4-bisphosphate. 1-Phosphatidyl-1D-myo-inositol 4-phosphate + H2O <=> 1D-myo-Inositol 1,4-bisphosphate + 1,2-Diacyl-sn-glycerol (R10952, EC 3.1.4.11). Catalysed by phosphatidylinositol phospholipase C, delta: LDBPK_302970, LDBPK_221530.

Other genes on the map
- LDBPK_090970: calmodulin, putative [K02183]
- LDBPK_090980: calmodulin, putative [K02183]
- LDBPK_210280: calmodulin-like protein [K02183]
- LDBPK_280860: calmodulin-like protein [K02183]
- LDBPK_353930: calmodulin-like protein [K02183]
- LDBPK_131060: calmodulin, putative [K02183]
